EMBL GEMs Corynebacterium halotolerans YIM 70093 DSM 44683: Vitamins and Cofactor Biosynthesis
Organism: Corynebacterium halotolerans YIM 70093 DSM 44683
3 reactions and 3 genes.
The model file names no subsystems; reactions are grouped by the subsystem or pathway that their identifiers have in BiGG, VMH, KEGG or MetaCyc, so a group may be only a fragment of its pathway.

1. Acyl Carrier Protein Synthase (ACPS), EC 3.6.1.-
   CoA + H2O -> 2 H+ + Pantetheine 4'-phosphate + Adenosine 3',5'-bisphosphate  (cytosol)
   Genes: WP_015399770.1

2. 2C-methyl-D-erythritol 2,4 cyclodiphosphate dehydratase (MECDPDH4)
   2-C-methyl-D-erythritol 2,4-cyclodiphosphate + H+ + Ferredoxin (reduced form 4:2) -> 1-hydroxy-2-methyl-2-(E)-butenyl 4-diphosphate + H2O + Ferredoxin (oxidized form 4:2)  (cytosol)
   Genes: WP_034990158.1

3. Phosphopantothenate-cysteine ligase (PPNCL), EC 6.3.2.5
   D-4'-Phosphopantothenate + CTP + L-Cysteine -> N-((R)-4-Phosphopantothenoyl)-L-cysteine + CDP + H+ + Phosphate  (cytosol)
   Genes: WP_015400979.1

Genes: WP_015399770.1, WP_034990158.1, WP_015400979.1